Carotenoid biosynthesis - Microcella humidisoli
KEGG pathway mhum00906
Organism: Microcella humidisoli (Prokaryotes > Bacteria > Actinomycetota > Microcella)
Genes are placed on KEGG's reference pathway by orthology. The organism may not use every step.
Class: Metabolism > Metabolism of terpenoids and polyketides

[Zeaxanthin biosynthesis, lycopene => beta-carotene => zeaxanthin (module M01045, partly present)]
1) Lycopene <=> gamma-Carotene (R05341, EC 5.5.1.19). Catalysed by lycopene beta-cyclase: NNL39_05325.
2) gamma-Carotene <=> beta-Carotene (R03824, EC 5.5.1.19). Catalysed by lycopene beta-cyclase: NNL39_05325.
3) beta-Carotene => beta-Cryptoxanthin. Reaction R07558. No gene is listed for this step.
4) beta-Cryptoxanthin => Zeaxanthin. Reaction R07559. No gene is listed for this step.

[Further reactions]
- delta-Carotene <=> alpha-Carotene (R06962, EC 5.5.1.19). Catalysed by lycopene beta-cyclase: NNL39_05325.
- all-trans-Neurosporene <=> beta-Zeacarotene (R04801, EC 5.5.1.19). Catalysed by lycopene beta-cyclase: NNL39_05325.
- beta-Zeacarotene <=> 7,8-Dihydro-beta-carotene (R07856, EC 5.5.1.19). Catalysed by lycopene beta-cyclase: NNL39_05325.
